Pathway: Taurine and hypotaurine metabolism - Amycolatopsis mediterranei S699
KEGG pathway amn00430
Organism: Amycolatopsis mediterranei S699 (Prokaryotes > Bacteria > Actinomycetota > Amycolatopsis)
The steps and any description are KEGG's general ones. This genome's genes are matched to them by orthology.
Class: Metabolism > Metabolism of other amino acids

Reactions:
* Acetyl phosphate <=> Acetate. ATP + Acetate <=> ADP + Acetyl phosphate (R00315, EC 2.7.2.1). Catalysed by acetate kinase: RAM_27880, RAM_33725.
* L-Cysteate => Taurine. L-Cysteate <=> Taurine + CO2 (R01682, EC 4.1.1.15). Catalysed by glutamate decarboxylase: RAM_45505.
* 2-Oxoglutarate + Taurine => L-Glutamate + Sulfoacetaldehyde. Taurine + 2-Oxoglutarate <=> Sulfoacetaldehyde + L-Glutamate (R01684, EC 2.6.1.55). Catalysed by taurine---2-oxoglutarate transaminase: RAM_03275.
* L-Glutamate => 2-Oxoglutarate. L-Glutamate + NAD+ + H2O <=> 2-Oxoglutarate + Ammonia + NADH + H+ (R00243, EC 1.4.1.2). Catalysed by glutamate dehydrogenase: RAM_35035.
* Taurine => 5-L-Glutamyl-taurine. (5-L-Glutamyl)-peptide + Taurine <=> Peptide + 5-L-Glutamyl-taurine (R01687, EC 2.3.2.2). Catalysed by gamma-glutamyltranspeptidase / glutathione hydrolase: RAM_00535, RAM_14045, RAM_28180.
* Taurine => Aminoacetaldehyde + Sulfite. Taurine + 2-Oxoglutarate + Oxygen <=> Sulfite + Aminoacetaldehyde + Succinate + CO2 (R05320, EC 1.14.11.17). Catalysed by taurine dioxygenase: RAM_45940.
* L-Alanine <=> Pyruvate. L-Alanine + NAD+ + H2O <=> Pyruvate + Ammonia + NADH + H+ (R00396, EC 1.4.1.1). Catalysed by alanine dehydrogenase: RAM_40805.
* 3-Sulfino-L-alanine => Hypotaurine. 3-Sulfino-L-alanine <=> Hypotaurine + CO2 (R02466, EC 4.1.1.15). Catalysed by glutamate decarboxylase: RAM_45505.

Compounds on the reference map, across all species:
Pyruvate; Acetyl-CoA; L-Glutamate; 2-Oxoglutarate; Acetate; L-Alanine; Acetaldehyde; Sulfite; L-Cysteine; Acetyl phosphate; Taurine; L-Cysteate; Hypotaurine; Sulfoacetaldehyde; 3-Sulfino-L-alanine; Cysteamine; Taurocyamine; N-Phosphotaurocyamine; Taurocholate; 2-Hydroxyethanesulfonate; 5-L-Glutamyl-taurine; Aminoacetaldehyde; Sulfoacetate; Sulfoacetyl-CoA

Related pathways:
* Cysteine and methionine metabolism; Cyanoamino acid metabolism; Glutathione metabolism; Pyruvate metabolism; Sulfur metabolism
